Folate biosynthesis in Niabella soli DSM 19437 JS13 8 DSM 19437
Subsystem of EMBL GEMs Niabella soli DSM 19437 JS13 8 DSM 19437, a genome-scale metabolic model of Niabella soli DSM 19437 JS13 8 DSM 19437. It holds 3 reactions and 3 genes.
The model file names no subsystems; reactions are grouped by the subsystem or pathway that their identifiers have in BiGG, VMH, KEGG or MetaCyc, so a group may be only a fragment of its pathway.

reaction | equation | compartment | EC | gene rule | PMID
Dihydroneopterin aldolase | Dihydroneopterin → Glycolaldehyde + 2 Amino 4 hydroxy 6 hydroxymethyl 7 8 dihydropteridine | cytosol | - | WP_008582938.1 | -
Dihydropteroate synthase | 4-Aminobenzoate + 2 Amino 4 hydroxy 6 hydroxymethyl 7 8 dihydropteridine → Dihydropteroate + H2O | cytosol | - | WP_008583200.1 | -
PABB | Chorismate + Ammonium → 4-amino-4-deoxychorismate + H2O | cytosol | 2.6.1.85 | WP_008584625.1 | -

Genes: WP_008582938.1, WP_008583200.1, WP_008584625.1